Protein neddylation in Larimichthys crocea

Class: Protein modification. Proteins placed by automatic annotation (unreviewed entries).

Other members. Genes: D5F01_LYC08062 (A0A6G0IN84), D5F01_LYC03803 (A0A6G0J0A5), D5F01_LYC02560 (A0A6G0J3F8)
